Ligand: NTN4
Organism: Sus scrofa

Receptors in cell-cell communication lists:
- DCC: listed by ConnectomeDB2025; inferred from the human pair; PMID 17174565
- ITGA6: listed by ConnectomeDB2025; inferred from the human pair; PMID 21799154
- ITGB1 (Integrin beta-1): listed by ConnectomeDB2025; inferred from the human pair; PMID 21799154
- NEO1: listed by ConnectomeDB2025; inferred from the human pair; PMID 18719102
- UNC5A: listed by ConnectomeDB2025; inferred from the human pair; PMID 17174565
- UNC5B: listed by ConnectomeDB2025; inferred from the human pair; PMID 18719102